Nucleotide metabolism > purines > ribonucleotide (RN) anabolism > glycinamide RN transformylase
Carica papaya, MapMan bin assignment (PLAZA 5.0)

Identifier: 6.1.1.3
Parent bin: Nucleotide metabolism > purines > ribonucleotide (RN) anabolism

Genes assigned to this bin (1):
- Cpa.g.sc89.56
